terminal olefins biosynthesis II

Organism: Malus domestica
Source: MdomesticaCyc enzyme list, placed on PMN pathways by enzyme name (computationally predicted pathway/genome database)

Reactions in order:
1. a long-chain fatty acyl-[acyl-carrier protein] + malonyl-CoA + a reduced two electron carrier + H+ => a terminal olefin + 2 CO2 + a soluble [acyl-carrier protein] + coenzyme A + an oxidized electron carrier (EC 2.3.1; RXN-13260)
   enzyme: fatty-acyl-[acp] elongase/decarboxylase, encoded by MD03G1020900, MD11G1022500

Genes (2): MD03G1020900, MD11G1022500

Identifier: PWY-7029
Synonyms: 1-alkenes biosynthesis II
Pathway class: Alkene Biosynthesis
Evidence in the reference record: computational

Summary (from the reference record of this pathway):
General Background Organisms produce hydrocarbons of different types by different mechanisms. Several mechanisms have been described for the production of hydrocarbons from fatty acids or their intermediates, including synthesis of alkanes from fatty aldehydes by decarbonylation (see alkane biosynthesis I and alkane biosynthesis II), synthesis of long-chain olefins by head-to head condensation of fatty acids (see for example hentriaconta-3,6,9,12,15,19,22,25,28-nonaene biosynthesis), and production of alkenes from fatty acids by decarboxylation (see terminal olefins biosynthesis I and terminal olefins biosynthesis II). 1-Alkenes are acyclic hydrocarbons with a single carbon-carbon double bond at the very end of the molecule. Terminal olefins are similar, but may contain additional double bonds throughout the molecule. They are natural products that have important industrial applications as both fuels and chemicals. 1-Alkenes have been reported to occur in both prokaryotes eukaryotes, and are produced by several mechanisms. One such mechanism is the decarbonylation of unsaturated fatty aldehydes [PMID 17731762, 3343228]. However, in some cases the alkenes are synthesized by decarboxylation of free fatty acids. Examples are 1-pentadecene in beetles of the genus Tribolium, 1-heptadecene and related higher unsaturated polyenes in plants such as Carthamus tinctorius [PMID 2583180, 3816783], and C23-C33 dienes and trienes in the green microalga Botryococcus braunii BOT88-2. About This Pathway The locations of double bonds and the stereochemistry of the n-alkadienes produced by the green algae Botryococcus braunii BOT88-2 resemble that of oleate, suggesting that oleate is the direct precursor of the n-alkadienes. Oleate is first extended by successive addition of C2 units derived from malonyl Co-A. Once the appropriate chain length is attained, the compound is decarboxylated and released from the complex. This system that has been named the elongation-decarboxylation mechanism. An isomerization system in Botryococcus braunii converts oleate to elaidate, resulting in production of both cis and trans dienes [PMID 12405558]. The cyanobacterium Synechococcus sp. PCC 7002 produces several terminal olefins [PMID 17731762], the major ones being 1-nonadecene and 1,14-nonadecadiene, although 1-octadecene and an unspecified form of octadecadiene are also formed [PMID 21531827]. These terminal olefins are produced from fatty-acyl-[acp] molecules that are one carbon shorter than the olefins in the same elongation-decarboxylation process that has been described in Botryococcus braunii. In Synechococcus sp. PCC 7002 this transformation is catalyzed by a single large polyketide synthase (PKS) that is encoded by the ols gene [PMID 21531827]. The synthase, which includes eight domains, catalyzes the transfer of the activated fatty acyl from a free carrier protein to an internal acyl-carrier protein module. Once loaded, a central extension module adds two carbons from malonyl-coenzyme A to the acyl-substrate (the third carbon is released as a CO2 molecule) and reduces the β-keto group to a β-hydroxyl. The β-hydroxyl group is activated via sulfation, and subsequently dehydrated, decarboxylated, and finally cleaved off as a terminal olefin [PMID 21531827].
